GMP biosynthesis in Commensalibacter papalotli (ex Servin-Garciduenas et al. 2014)

Class: Purine metabolism. Proteins placed by automatic annotation (unreviewed entries).

Sub-pathway: GMP from XMP (L-Gln route)
Step 1 of 1: GMP synthase (glutamine-hydrolyzing) (EC 6.3.5.2). Genes: guaA (COMX_00220, W7DV55)
  XMP + L-glutamine + ATP + H2O = GMP + L-glutamate + AMP + diphosphate + 2 H(+) [RHEA:11680]
